Organism: Sulfurisoma sediminicola. Proteins placed by automatic annotation (unreviewed entries).

Sub-pathway: 1-deoxy-D-xylulose 5-phosphate from D-glyceraldehyde 3-phosphate and pyruvate
Step 1 of 1: 1-deoxy-D-xylulose-5-phosphate synthase (EC 2.2.1.7). Genes: dxs (DFR35_2231, A0A497XC80)
  D-glyceraldehyde 3-phosphate + pyruvate + H(+) = 1-deoxy-D-xylulose 5-phosphate + CO2 [RHEA:12605]

Pathway: 1-deoxy-D-xylulose 5-phosphate biosynthesis (metabolic intermediate biosynthesis) in Sulfurisoma sediminicola.
